# Fructose and mannose metabolism - Pseudonocardia alni
KEGG pathway palq00051
Organism: Pseudonocardia alni (Prokaryotes > Bacteria > Actinomycetota > Pseudonocardia)
Projected from a reference pathway through KEGG orthologs, so not all of it need apply to this organism.
Only part of this genome's gene assignments is listed here.
Class: Metabolism > Carbohydrate metabolism

## GDP-Man biosynthesis, Fru-6P => GDP-Man (module M01000, complete in this genome)
(1) D-Fructose 6-phosphate <=> D-Mannose 6-phosphate. Reaction R00772.
(2) D-Mannose 6-phosphate <=> D-Mannose 1-phosphate (R01818, EC 5.4.2.8). Catalysed by phosphomannomutase: PaSha_15950.
(3) D-Mannose 1-phosphate => GDP-mannose. GTP + D-Mannose 1-phosphate <=> Diphosphate + GDP-mannose (R00885, EC 2.7.7.13). Catalysed by mannose-1-phosphate guanylyltransferase: PaSha_15905.

## Further reactions
  D-Fructose 6-phosphate => D-Fructose 1,6-bisphosphate. ATP + D-Fructose 6-phosphate <=> ADP + D-Fructose 1,6-bisphosphate (R00756, EC 2.7.1.11). Catalysed by 6-phosphofructokinase 1: PaSha_12310.
  D-Fructose 1,6-bisphosphate => D-Fructose 6-phosphate. D-Fructose 1,6-bisphosphate + H2O <=> D-Fructose 6-phosphate + Orthophosphate (R00762, EC 3.1.3.11). Catalysed by fructose-1,6-bisphosphatase II: glpX (PaSha_06475).
  D-Fructose 1,6-bisphosphate <=> D-Glyceraldehyde 3-phosphate. D-Fructose 1,6-bisphosphate <=> Glycerone phosphate + D-Glyceraldehyde 3-phosphate (R01068, EC 4.1.2.13). Catalysed by fructose-bisphosphate aldolase, class II: fbaA (PaSha_11505).
  D-Fructose 1-phosphate <=> Glycerone phosphate + D-Glyceraldehyde (R02568, EC 4.1.2.13). Catalysed by fructose-bisphosphate aldolase, class II: fbaA.
  D-Fructose 1-phosphate => D-Fructose 1,6-bisphosphate. ATP + D-Fructose 1-phosphate <=> ADP + D-Fructose 1,6-bisphosphate (R13203, EC 2.7.1.56). Catalysed by 1-phosphofructokinase: pfkB (PaSha_12200).
  D-Fructose => D-Fructose 1-phosphate. Protein N(pi)-phospho-L-histidine + D-Fructose <=> Protein histidine + D-Fructose 1-phosphate (R03232, EC 2.7.1.202). Catalysed by fructose PTS system EIIA component: PaSha_12195.
  D-Allose 6-phosphate <=> D-Allulose 6-phosphate (R09030, EC 5.3.1.6). Catalysed by ribose 5-phosphate isomerase B: PaSha_08690.

## Modules complete in this genome
  GDP-Man biosynthesis, Fru-6P => GDP-Man (M01000)
